A KEGG organism pathway
Organism: Arthrobacter polaris (Prokaryotes > Bacteria > Actinomycetota > Arthrobacter)
Derived from the reference map by orthology, which does not show that the pathway is active here.
Only part of this genome's gene assignments is listed here.

## Reactions
* L-Glutamate => gamma-L-Glutamyl-L-cysteine. ATP + L-Glutamate + L-Cysteine <=> ADP + Orthophosphate + gamma-L-Glutamyl-L-cysteine (R00894, EC 6.3.2.2). Catalysed by glutamate---cysteine ligase / carboxylate-amine ligase: J0916_11910.
* 5-Oxoproline => L-Glutamate. ATP + 5-Oxoproline + 2 H2O <=> ADP + Orthophosphate + L-Glutamate (R00251, EC 3.5.2.9). Catalysed by 5-oxoprolinase (ATP-hydrolysing) subunit A: J0916_11420.
* Cys-Gly => Glycine + L-Cysteine. Cys-Gly + H2O <=> L-Cysteine + Glycine (R00899, EC 3.4.11.1, 3.4.11.2). Catalysed by leucyl aminopeptidase: J0916_04750; aminopeptidase N: pepN (J0916_06755), pepN (J0916_08200).
* R-S-Cysteinylglycine => S-Substituted L-cysteine + Glycine. R-S-Cysteinylglycine + H2O <=> S-Substituted L-cysteine + Glycine (R04951, EC 3.4.11.1, 3.4.11.2). Catalysed by leucyl aminopeptidase: J0916_04750; aminopeptidase N: pepN.
* NADP+ => NADPH. Isocitrate + NADP+ <=> 2-Oxoglutarate + CO2 + NADPH + H+ (R00267, EC 1.1.1.42). Catalysed by isocitrate dehydrogenase: J0916_01845.
* NADP+ => NADPH. 6-Phospho-D-gluconate + NADP+ <=> D-Ribulose 5-phosphate + CO2 + NADPH + H+ (R01528, EC 1.1.1.44). Catalysed by 6-phosphogluconate dehydrogenase: gnd (J0916_06020), gndA (J0916_08495), gnd (J0916_14875).
* NADP+ => NADPH. beta-D-Glucose 6-phosphate + NADP+ <=> D-Glucono-1,5-lactone 6-phosphate + NADPH + H+ (R02736, EC 1.1.1.363, 1.1.1.49). Catalysed by glucose-6-phosphate 1-dehydrogenase: J0916_06930, J0916_08670.

This pathway is Glutathione metabolism - Arthrobacter polaris.
KEGG pathway apoa00480
Class: Metabolism > Metabolism of other amino acids
